# Eif2b2
Organism: Rattus norvegicus (translated from human by orthology)
Identifier: F7EVX2

Regulation collected from pathway and interaction resources:
1. Eif2b4 activates Eif2b2 [HINT, HPRD, HuRI, IntAct, SPIKE, Wang; PMID 25910212, 29599213, 29599245, 31048491, 31048492, 33220178, 33688831, 33961781, 34103529, 34876554, 34876589, 35416150, 37945896, 10805739, 9446619, 31515488, 32296183, 16189514]
2. Eif2b1 activates Eif2b2 [BioGRID, HINT, HPRD, Wang; PMID 21795329, 29599213, 29599245, 31048491, 31048492, 33220178, 33688831, 33961781, 34103529, 34876554, 34876589, 35416150, 37945896, 10805739, 9446619]
3. Eif2s1 (Eukaryotic translation initiation factor 2 subunit 1) inhibits Eif2b2 [HINT, HPRD, KEGG-MEDICUS; PMID 31048491, 31048492, 34876589, 8887689]
4. Gsk3b inhibits Eif2b2 [SIGNOR; PMID 21798082]
5. A0A0G2JSI8 regulates transcription of Eif2b2 [HTRIdb; PMID 20610535]
6. Transcription factors without a cited paper, each regulates transcription of Eif2b2: E2f4 [HOCOMOCO, PAZAR, RegNetwork, TRED, DoRothEA confidence A]
7. Binding partners, no direction known: C9orf72 [HuRI, IntAct; PMID 21516116, 32296183]; Cct3 [HPRD, SPIKE; PMID 16169070]; Nck1 [HPRD, SPIKE; PMID 11959995, 16189514]